Carnitine metabolism in Fulvimarina endophytica

Class: Amine and polyamine metabolism. Proteins placed by automatic annotation (unreviewed entries).

Member: carnitine 3-dehydrogenase (EC 1.1.1.108). Genes: DYI37_10750 (A0A371X3H9)
  carnitine + NAD(+) = 3-dehydrocarnitine + NADH + H(+) [RHEA:19265]
